Type II secretion/Type IV pili in Methyloradius palustris Zm11

Genome GCF_019703875.1 (Betaproteobacteria); 18 of 27 orthologous groups present.

- FimT, Type IV pilus assembly protein FimT or FimU (COG4970): ZMTM_RS12550 (WP_221765726.1, 205 aa)
- GspD, Type II/type III secretion systems/type IV pilus secretin GspD/PulD/PilQ/YscC/InvG/EscC/HrcC,GspD/ SctC family (COG1450): ZMTM_RS00520 (WP_221764414.1, 612 aa), ZMTM_RS09935 (WP_225907146.1, 268 aa), ZMTM_RS09985 (WP_225907010.1, 656 aa)
- GspE, Type II secretion system/type IV pilus assembly ATPase GspE/PulE/PilB (COG2804): ZMTM_RS00530 (WP_221764416.1, 567 aa), ZMTM_RS10010 (WP_225907147.1, 556 aa), ZMTM_RS10540 (WP_221763811.1, 594 aa), ZMTM_RS10675 (WP_221763835.1, 575 aa), ZMTM_RS11005 (WP_221763889.1, 789 aa)
- GspF, Type II secretion system/type IV pilus membrane platform protein GspF/PulF/PilC (COG1459): ZMTM_RS00535 (WP_221764417.1, 401 aa), ZMTM_RS09875 (WP_264081910.1, 328 aa), ZMTM_RS10015 (WP_221763715.1, 395 aa), ZMTM_RS10680 (WP_221763836.1, 403 aa)
- GspL, Type II secretion system/type IV pilus alignment protein GspL/PulL/PilM (COG4972): ZMTM_RS12165 (WP_221764096.1, 356 aa)
- GspM, Type II secretion system/type IV pilus alignment protein GspM/PulM/PilN (COG3166): ZMTM_RS12160 (WP_221764095.1, 194 aa)
- GspO, Type II secretion system/type IV prepilin peptidase GspO/PulO/PilD (COG2165): ZMTM_RS09970 (WP_221763708.1, 166 aa), ZMTM_RS09975 (WP_221763709.1, 132 aa), ZMTM_RS09980 (WP_221763710.1, 161 aa), ZMTM_RS10020 (WP_221763716.1, 141 aa)
- ComE, Type II secretion system/DNA uptake membrane channel ComE/HofQ (COG4796): ZMTM_RS12145 (WP_221764092.1, 700 aa)
- PilO, Type II secretion system/type IV pilus alignment protein PilO (COG3167): ZMTM_RS09995 (WP_221763712.1, 190 aa), ZMTM_RS12155 (WP_221764094.1, 207 aa)
- FimV, Type IV pilus assembly protein FimV (COG3170): ZMTM_RS05890 (WP_225907113.1, 999 aa), ZMTM_RS10250 (WP_221763760.1, 729 aa)
- PilA, Type IV pilus major pilin PilA (COG4969): ZMTM_RS10580 (WP_221763818.1, 150 aa)
- PilE, Type IV pilus minor pilin/pseudopilin PilE (COG4968): ZMTM_RS12555 (WP_318840505.1, 169 aa)
- PilF, Type IV pilus assembly pilotin PilF, contains TPR repeats (COG3063): ZMTM_RS00525 (WP_221764415.1, 394 aa), ZMTM_RS02870 (WP_221764833.1, 1697 aa), ZMTM_RS03715 (WP_221764983.1, 461 aa), ZMTM_RS07350 (WP_221763271.1, 703 aa), ZMTM_RS07920 (WP_221763369.1, 257 aa), ZMTM_RS08130 (WP_221763407.1, 341 aa), ZMTM_RS10585 (WP_221763819.1, 1181 aa)
- PilT, Type IV pilus retraction ATPase PilT/PilU (COG2805): ZMTM_RS10480 (WP_221763799.1, 347 aa)
- PilV, Type IV pilus minor pilin/pseudopilin PilV (COG4967): ZMTM_RS12545 (WP_221764166.1, 151 aa)
- PilW, Type IV pilus minor pilin/pseudopilin PilW (COG4966): ZMTM_RS12540 (WP_221764165.1, 396 aa)
- PilX, Type IV pilus assembly protein PilX (COG4726): ZMTM_RS12535 (WP_221764164.1, 205 aa)
- PilY1, Type IV pilus tip-associated adhesin PilY1 (COG3419): ZMTM_RS12530 (WP_221764163.1, 2418 aa)
Not found in this genome: EpsS (COG6003), GspC (COG3031), GspN (COG6001), GspO (COG1989), GspS (COG6002), PulJ (COG4795), PilJ (COG6004), PilX2 (COG6006), PilY2 (COG6005)
